L-serine biosynthesis in Haloterrigena alkaliphila

Class: Amino-acid biosynthesis. Proteins placed by automatic annotation (unreviewed entries).

Sub-pathway: L-serine from 3-phospho-D-glycerate
Step 1 of 3: phosphoglycerate dehydrogenase (EC 1.1.1.95). Genes: J0X25_06895 (A0A8A2VRI7)
  (2R)-3-phosphoglycerate + NAD(+) = 3-phosphooxypyruvate + NADH + H(+) [RHEA:12641]

Not placed at a step:
Other members. Genes: serB (J0X25_06875, A0A8A2VJV4)
